Organism: Virgibacillus phasianinus. Proteins placed by automatic annotation (unreviewed entries).

Sub-pathway: FAD from FMN
Step 1 of 1: FAD synthase (EC 2.7.7.2); riboflavin kinase (EC 2.7.1.26). Genes: ribF (CFK37_15630, A0A220U6L5)
  FMN + ATP + H(+) = FAD + diphosphate [RHEA:17237]
  riboflavin + ATP = FMN + ADP + H(+) [RHEA:14357]

Pathway: FAD biosynthesis (cofactor biosynthesis) in Virgibacillus phasianinus.
